Pentose phosphate pathway - Mycobacterium hainanense
KEGG pathway mhaf00030
Organism: Mycobacterium hainanense (Prokaryotes > Bacteria > Actinomycetota > Mycobacterium)
Derived from the reference map by orthology, which does not show that the pathway is active here.
Only part of this genome's gene assignments is listed here.
Class: Metabolism > Carbohydrate metabolism

## Pentose phosphate pathway, non-oxidative phase, fructose-6P => ribose-5P (module M00007, complete in this genome)
1. D-Fructose 6-phosphate + D-Glyceraldehyde 3-phosphate <=> D-Erythrose 4-phosphate + D-Xylulose 5-phosphate (R01067, EC 2.2.1.1). Catalysed by transketolase: tkt (ACEL92_16090).
2. D-Erythrose 4-phosphate + D-Fructose 6-phosphate <=> Sedoheptulose 7-phosphate + D-Glyceraldehyde 3-phosphate. Sedoheptulose 7-phosphate + D-Glyceraldehyde 3-phosphate <=> D-Erythrose 4-phosphate + D-Fructose 6-phosphate (R08575, EC 2.2.1.2). Catalysed by transaldolase: tal (ACEL92_16095), tal (ACEL92_19000).
3. Sedoheptulose 7-phosphate + D-Glyceraldehyde 3-phosphate <=> D-Ribose 5-phosphate + D-Xylulose 5-phosphate (R01641, EC 2.2.1.1). Catalysed by transketolase: tkt.
4. D-Xylulose 5-phosphate <=> D-Ribulose 5-phosphate. Reaction R01529.
5. D-Ribulose 5-phosphate <=> D-Ribose 5-phosphate. D-Ribose 5-phosphate <=> D-Ribulose 5-phosphate (R01056, EC 5.3.1.6). Catalysed by ribose 5-phosphate isomerase B: ACEL92_08735.

## Pentose phosphate pathway (Pentose phosphate cycle) (module M00004, partly present)
1. beta-D-Glucose 6-phosphate => D-Glucono-1,5-lactone 6-phosphate. Reaction R02736 or R10907.
2. D-Glucono-1,5-lactone 6-phosphate => 6-Phospho-D-gluconate. D-Glucono-1,5-lactone 6-phosphate + H2O <=> 6-Phospho-D-gluconate (R02035, EC 3.1.1.31). Catalysed by 6-phosphogluconolactonase: pgl (ACEL92_16110).
3. 6-Phospho-D-gluconate => D-Ribulose 5-phosphate. 6-Phospho-D-gluconate + NADP+ <=> D-Ribulose 5-phosphate + CO2 + NADPH + H+ (R01528, EC 1.1.1.44). Catalysed by 6-phosphogluconate dehydrogenase: gnd (ACEL92_06680), gndA (ACEL92_13660). Alternatively: 6-Phospho-D-gluconate + NAD+ <=> D-Ribulose 5-phosphate + CO2 + NADH + H+ (R10221, EC 1.1.1.343). Catalysed by 6-phosphogluconate dehydrogenase: gnd, gndA.
4. D-Ribulose 5-phosphate <=> D-Xylulose 5-phosphate. Reaction R01529.
5. From the product of step 3: D-Ribulose 5-phosphate <=> D-Ribose 5-phosphate. Reaction R01056 (ACEL92_08735), as in step 5 of module M00007.
6. D-Ribose 5-phosphate + D-Xylulose 5-phosphate <=> Sedoheptulose 7-phosphate + D-Glyceraldehyde 3-phosphate. Reaction R01641 (tkt), as in step 3 of module M00007.
7. Sedoheptulose 7-phosphate + D-Glyceraldehyde 3-phosphate <=> D-Erythrose 4-phosphate + D-Fructose 6-phosphate. Reaction R08575 (tal), as in step 2 of module M00007.
8. D-Erythrose 4-phosphate + D-Xylulose 5-phosphate <=> D-Fructose 6-phosphate + D-Glyceraldehyde 3-phosphate. Reaction R01067 (tkt), as in step 1 of module M00007.
9. D-Fructose 6-phosphate <=> alpha-D-Glucose 6-phosphate. alpha-D-Glucose 6-phosphate <=> D-Fructose 6-phosphate (R13199, EC 5.3.1.9). Catalysed by glucose-6-phosphate isomerase: pgi (ACEL92_05590).
10. alpha-D-Glucose 6-phosphate <=> beta-D-Glucose 6-phosphate (R02739, EC 5.3.1.9). Catalysed by glucose-6-phosphate isomerase: pgi.

## Further reactions
* D-Fructose 1,6-bisphosphate <=> D-Glyceraldehyde 3-phosphate. D-Fructose 1,6-bisphosphate <=> Glycerone phosphate + D-Glyceraldehyde 3-phosphate (R01068, EC 4.1.2.13). Catalysed by fructose-bisphosphate aldolase, class II: fbaA (ACEL92_24535).
* D-Xylulose 5-phosphate => D-Glyceraldehyde 3-phosphate. D-Xylulose 5-phosphate + Orthophosphate <=> Acetyl phosphate + D-Glyceraldehyde 3-phosphate + H2O (R01621, EC 4.1.2.9). Catalysed by xylulose-5-phosphate/fructose-6-phosphate phosphoketolase: ACEL92_13585.
* D-Fructose 1,6-bisphosphate => D-Fructose 6-phosphate. D-Fructose 1,6-bisphosphate + H2O <=> D-Fructose 6-phosphate + Orthophosphate (R00762, EC 3.1.3.11). Catalysed by fructose-1,6-bisphosphatase II: glpX (ACEL92_06545).
* alpha-D-Glucose 6-phosphate <=> beta-D-Fructose 6-phosphate (R02740, EC 5.3.1.9). Catalysed by glucose-6-phosphate isomerase: pgi.
* alpha-D-Ribose 1-phosphate <=> D-Ribose 5-phosphate (R01057, EC 5.4.2.2). Catalysed by phosphoglucomutase: pgm (ACEL92_19960).
* 2-Deoxy-D-ribose 5-phosphate <=> D-Glyceraldehyde 3-phosphate. 2-Deoxy-D-ribose 5-phosphate <=> D-Glyceraldehyde 3-phosphate + Acetaldehyde (R01066, EC 4.1.2.4). Catalysed by deoxyribose-phosphate aldolase: deoC (ACEL92_23960).

## Modules complete in this genome
* Pentose phosphate pathway, non-oxidative phase, fructose-6P => ribose-5P (M00007)
